L-isoleucine biosynthesis in Burkholderia diffusa

Class: Amino-acid biosynthesis. Proteins placed by automatic annotation (unreviewed entries).

Sub-pathway: 2-oxobutanoate from L-threonine
Step 1 of 1: threonine ammonia-lyase (EC 4.3.1.19). Genes: ilvA (BDI24065_00177, A0A6P2GU53)
  L-threonine = 2-oxobutanoate + NH4(+) [RHEA:22108]

Sub-pathway: L-isoleucine from 2-oxobutanoate
Step 1 of 4: acetolactate synthase (EC 2.2.1.6). Genes: BDI24065_03485 (A0A1B4BTT8), BDI24065_02136 (A0A6P2JRB5), BDI24065_03486 (A0A6P2LVF0)
  2 pyruvate + H(+) = (2S)-2-acetolactate + CO2 [RHEA:25249]
Step 2 of 4: ketol-acid reductoisomerase (NADP(+)) (EC 1.1.1.86); ketol-acid reductoisomerase [NAD(P)(+)] (EC 1.1.1.383). Genes: ilvC (BDI24065_03484, A0A6P2LNR5)
  (2R)-2,3-dihydroxy-3-methylbutanoate + NADP(+) = (2S)-2-acetolactate + NADPH + H(+) [RHEA:22068]
  (2R,3R)-2,3-dihydroxy-3-methylpentanoate + NADP(+) = (S)-2-ethyl-2-hydroxy-3-oxobutanoate + NADPH + H(+) [RHEA:13493]
Step 3 of 4: dihydroxy-acid dehydratase (EC 4.2.1.9). Genes: ilvD (BDI24065_04720, A0A6P2NSG7)
  (2R)-2,3-dihydroxy-3-methylbutanoate = 3-methyl-2-oxobutanoate + H2O [RHEA:24809]
  (2R,3R)-2,3-dihydroxy-3-methylpentanoate = (S)-3-methyl-2-oxopentanoate + H2O [RHEA:27694]
Step 3 of 4: dihydroxy-acid dehydratase (EC 4.2.1.9). Genes: ilvD (BDI24065_02444, A0A6P2KFH1)
  (2R,3R)-2,3-dihydroxy-3-methylpentanoate = (S)-3-methyl-2-oxopentanoate + H2O [RHEA:27694]
  (2R)-2,3-dihydroxy-3-methylbutanoate = 3-methyl-2-oxobutanoate + H2O [RHEA:24809]
Step 4 of 4: branched-chain-amino-acid transaminase (EC 2.6.1.42). Genes: ilvE (BDI24065_00071, A0A1B4BUS7)
  L-isoleucine + 2-oxoglutarate = (S)-3-methyl-2-oxopentanoate + L-glutamate [RHEA:24801]
  L-valine + 2-oxoglutarate = 3-methyl-2-oxobutanoate + L-glutamate [RHEA:24813]
  L-leucine + 2-oxoglutarate = 4-methyl-2-oxopentanoate + L-glutamate [RHEA:18321]
